superpathway of L-asparagine biosynthesis

Organism: Oryza nivara
Source: OnivaraCyc enzyme list, placed on PMN pathways by enzyme name (computationally predicted pathway/genome database)
The source copy stores no step order; order and directions below are inferred from shared metabolites.

Steps:
[L-asparagine biosynthesis II]
1. ATP + L-aspartate + ammonium => diphosphate + AMP + L-asparagine + H+ (EC 6.3.1.1; ASNSYNA-RXN)
   enzyme: asparagine synthetase, encoded by ONIVA06G11720, ONIVA12G14990, ONIVA03G14790
[L-asparagine biosynthesis I]
2. ATP + L-aspartate + L-glutamine + H2O => AMP + diphosphate + L-asparagine + L-glutamate + H+ (EC 6.3.5.4; ASNSYNB-RXN)
   enzyme: L-aspartate:L-glutamine amido-ligase (AMP-forming), encoded by ONIVA06G11720, ONIVA12G14990, ONIVA03G14790

Genes (3): ONIVA06G11720, ONIVA12G14990, ONIVA03G14790

Identifier: PWY0-1325
Pathway class: L-asparagine Biosynthesis
Sub-pathways: L-asparagine biosynthesis II; L-asparagine biosynthesis I
Evidence in the reference record: computational

Summary (from the reference record of this pathway):
L-asparagine is synthesized in Escherichia coli from L-aspartate by either of two reactions, utilizing either L-glutamine or ammonia as the amino group donor. Both reactions are ATP driven and yield AMP and pyrophosphate.

The first reaction is catalyzed only by asparagine synthetase B, while the second reaction is catalyzed by both asparagine synthetase A and asparagine synthetase B,

Null mutations in both encoding genes, asnA and asnB, result in asparagine auxotrophy, as does a null mutation only in asnB under conditions of ammonia-limited growth. A null mutation only in asnA has no observable phenotype.

The only known role of asparagine in the metabolism of Escherichia coli is as a constituent of protein.

Review: Reitzer, L. (2004) "Biosynthesis of Glutamate, Aspartate, Asparagine, L-Alanine, and D-Alanine." EcoSal 3.6.1.3 [ECOSAL].
